Organism: Aspergillus indologenus CBS 114.80. Proteins placed by automatic annotation (unreviewed entries).

Sub-pathway: isopentenyl diphosphate from (R)-mevalonate
Step 1 of 3: mevalonate kinase (EC 2.7.1.36). Genes: BP00DRAFT_25130 (A0A2V5IKT9)
  (R)-mevalonate + ATP = (R)-5-phosphomevalonate + ADP + H(+) [RHEA:17065]
Step 2 of 3: phosphomevalonate kinase (EC 2.7.4.2). Genes: BP00DRAFT_101295 (A0A2V5HV00)
  (R)-5-phosphomevalonate + ATP = (R)-5-diphosphomevalonate + ADP [RHEA:16341]
Step 3 of 3: diphosphomevalonate decarboxylase (EC 4.1.1.33). Genes: BP00DRAFT_364226 (A0A2V5ILI2)
  (R)-5-diphosphomevalonate + ATP = isopentenyl diphosphate + ADP + CO2 + phosphate [RHEA:23732]

Not placed at a step:
Other members. Genes: BP00DRAFT_469727 (A0A2V5HRE9), BP00DRAFT_352880 (A0A2V5HT56)

Pathway: isopentenyl diphosphate biosynthesis via mevalonate pathway (isoprenoid biosynthesis) in Aspergillus indologenus CBS 114.80.
